Enterobactin biosynthesis in Falsigemmobacter faecalis

Class: Siderophore biosynthesis. Proteins placed by automatic annotation (unreviewed entries).

Member. Genes: EG244_02605 (A0A3P3DUL8)
  apo-[peptidyl-carrier protein] + CoA = holo-[peptidyl-carrier protein] + adenosine 3',5'-bisphosphate + H(+) [RHEA:46228]
  apo-[aryl-carrier protein] + CoA = holo-[aryl-carrier protein] + adenosine 3',5'-bisphosphate + H(+) [RHEA:48404]
